# Pyruvate metabolism - Cronobacter malonaticus LMG 23826
KEGG pathway cmj00620
Organism: Cronobacter malonaticus LMG 23826 (Prokaryotes > Bacteria > Enterobacteria > Cronobacter)
The steps and any description are KEGG's general ones. This genome's genes are matched to them by orthology.
Class: Metabolism > Carbohydrate metabolism

Pyruvate oxidation, pyruvate => acetyl-CoA (module M00307, complete in this genome)
Step 1: Pyruvate + Thiamin diphosphate => 2-(alpha-Hydroxyethyl)thiamine diphosphate. Pyruvate + Thiamin diphosphate <=> 2-(alpha-Hydroxyethyl)thiamine diphosphate + CO2 (R00014, EC 1.2.4.1). Catalysed by pyruvate dehydrogenase E1 component: aceE (AFK66_015960).
Step 2: 2-(alpha-Hydroxyethyl)thiamine diphosphate + Enzyme N6-(lipoyl)lysine <=> [Dihydrolipoyllysine-residue acetyltransferase] S-acetyldihydrolipoyllysine + Thiamin diphosphate (R03270, EC 1.2.4.1). Catalysed by pyruvate dehydrogenase E1 component: aceE.
Step 3: [Dihydrolipoyllysine-residue acetyltransferase] S-acetyldihydrolipoyllysine <=> Acetyl-CoA + Enzyme N6-(dihydrolipoyl)lysine. Acetyl-CoA + Enzyme N6-(dihydrolipoyl)lysine <=> CoA + [Dihydrolipoyllysine-residue acetyltransferase] S-acetyldihydrolipoyllysine (R02569, EC 2.3.1.12). Catalysed by pyruvate dehydrogenase E2 component (dihydrolipoyllysine-residue acetyltransferase): aceF (AFK66_015955).
Alternative to steps 1-3: Pyruvate => Acetyl-CoA. Pyruvate + CoA + NAD+ <=> Acetyl-CoA + CO2 + NADH + H+ (R00209, EC 1.2.1.104). Catalysed by pyruvate dehydrogenase E1 component: aceE; dihydrolipoyl dehydrogenase: AFK66_015950; pyruvate dehydrogenase E2 component (dihydrolipoyllysine-residue acetyltransferase): aceF. Alternatively: 2 Reduced ferredoxin + Acetyl-CoA + CO2 + 2 H+ <=> 2 Oxidized ferredoxin + Pyruvate + CoA (R01196, EC 1.2.7.1). Catalysed by pyruvate-ferredoxin/flavodoxin oxidoreductase: AFK66_008845. Alternatively: Pyruvate + CoA + Oxidized flavodoxin <=> Acetyl-CoA + CO2 + Reduced flavodoxin (R10866, EC 1.2.8.1). Catalysed by pyruvate-ferredoxin/flavodoxin oxidoreductase: AFK66_008845.
Step 4: Enzyme N6-(dihydrolipoyl)lysine <=> Enzyme N6-(lipoyl)lysine. Enzyme N6-(dihydrolipoyl)lysine + NAD+ <=> Enzyme N6-(lipoyl)lysine + NADH + H+ (R07618, EC 1.8.1.4). Catalysed by dihydrolipoyl dehydrogenase: AFK66_015950.

Phosphate acetyltransferase-acetate kinase pathway, acetyl-CoA => acetate (module M00579, complete in this genome)
Step 1: Acetyl-CoA <=> Acetyl phosphate. Acetyl-CoA + Orthophosphate <=> CoA + Acetyl phosphate (R00230, EC 2.3.1.8). Catalysed by phosphate acetyltransferase: AFK66_006010.
Step 2: Acetyl phosphate <=> Acetate. ATP + Acetate <=> ADP + Acetyl phosphate (R00315, EC 2.7.2.1). Catalysed by acetate kinase: AFK66_006015.

CAM (Crassulacean acid metabolism), dark (module M00168, complete in this genome)
Step 1: Phosphoenolpyruvate + CO2 => Oxaloacetate. Orthophosphate + Oxaloacetate <=> H2O + Phosphoenolpyruvate + CO2 (R00345, EC 4.1.1.31). Catalysed by phosphoenolpyruvate carboxylase: AFK66_019030.
Step 2: Oxaloacetate <=> (S)-Malate. (S)-Malate + NAD+ <=> Oxaloacetate + NADH + H+ (R00342, EC 1.1.1.37). Catalysed by malate dehydrogenase: AFK66_018105.

Further reactions
(S)-Malate <=> Pyruvate + CO2. (S)-Malate + NADP+ <=> Pyruvate + CO2 + NADPH + H+ (R00216, EC 1.1.1.40). Catalysed by malate dehydrogenase (oxaloacetate-decarboxylating)(NADP+): AFK66_004900.
Pyruvate <=> Phosphoenolpyruvate. ATP + Pyruvate + H2O <=> AMP + Phosphoenolpyruvate + Orthophosphate (R00199, EC 2.7.9.2). Catalysed by pyruvate, water dikinase: AFK66_011025.
Phosphoenolpyruvate => Pyruvate. ATP + Pyruvate <=> ADP + Phosphoenolpyruvate (R00200, EC 2.7.1.40). Catalysed by pyruvate kinase: AFK66_007675, AFK66_010950.
Acetyl phosphate => Acetate. Acetyl phosphate + H2O <=> Acetate + Orthophosphate (R00317, EC 3.6.1.7). Catalysed by acylphosphatase: AFK66_012445.
Acetyl-CoA + Formate <=> Pyruvate. Acetyl-CoA + Formate <=> CoA + Pyruvate (R00212, EC 2.3.1.54). Catalysed by formate C-acetyltransferase: AFK66_012730.
Acetate <=> Acetyl adenylate. ATP + Acetate <=> Diphosphate + Acetyl adenylate (R00316, EC 6.2.1.1). Catalysed by acetyl-CoA synthetase: AFK66_020525.
Acetyl adenylate <=> Acetyl-CoA. Acetyl adenylate + CoA <=> AMP + Acetyl-CoA (R00236, EC 6.2.1.1). Catalysed by acetyl-CoA synthetase: AFK66_020525.
Acetyl-CoA => Acetoacetyl-CoA. 2 Acetyl-CoA <=> CoA + Acetoacetyl-CoA (R00238, EC 2.3.1.9). Catalysed by acetyl-CoA C-acetyltransferase: AFK66_003430.
Acetyl-CoA => (S)-Malate. (S)-Malate + CoA <=> Acetyl-CoA + H2O + Glyoxylate (R00472, EC 2.3.3.9). Catalysed by malate synthase: AFK66_001925.
(S)-Malate <=> Pyruvate. (S)-Malate + NAD+ <=> Pyruvate + CO2 + NADH + H+ (R00214, EC 1.1.1.38). Catalysed by malate dehydrogenase (oxaloacetate-decarboxylating): AFK66_015265.
Pyruvate => Acetate. Pyruvate + Ubiquinone + H2O <=> Acetate + Ubiquinol + CO2 (R03145, EC 1.2.5.1). Catalysed by pyruvate dehydrogenase (quinone): AFK66_004330, AFK66_012845.
Acetyl-CoA => Malonyl-CoA. ATP + Acetyl-CoA + HCO3- <=> ADP + Orthophosphate + Malonyl-CoA (R00742, EC 6.4.1.2). Catalysed by acetyl-CoA carboxylase, biotin carboxylase subunit: AFK66_018220; acetyl-CoA carboxylase carboxyl transferase subunit alpha: AFK66_015650; acetyl-CoA carboxylase carboxyl transferase subunit beta: AFK66_005905; acetyl-CoA carboxylase biotin carboxyl carrier protein: AFK66_018215.
Acetyl-CoA => alpha-Isopropylmalate. alpha-Isopropylmalate + CoA <=> Acetyl-CoA + 3-Methyl-2-oxobutanoic acid + H2O (R01213, EC 2.3.3.13). Catalysed by 2-isopropylmalate synthase: AFK66_016205.
Pyruvate <=> (R)-Lactate. (R)-Lactate + Quinone <=> Pyruvate + Hydroquinone (R11591, EC 1.1.5.12). Catalysed by D-lactate dehydrogenase (quinone): AFK66_006565.
(R)-Lactate <=> Pyruvate. (R)-Lactate + NAD+ <=> Pyruvate + NADH + H+ (R00704, EC 1.1.1.28). Catalysed by D-lactate dehydrogenase (quinone): AFK66_006565; D-lactate dehydrogenase: AFK66_008860.
Oxaloacetate <=> Phosphoenolpyruvate. ATP + Oxaloacetate <=> ADP + Phosphoenolpyruvate + CO2 (R00341, EC 4.1.1.49). Catalysed by phosphoenolpyruvate carboxykinase (ATP): AFK66_001385.
Phosphoenolpyruvate => Pyruvate. Nucleoside triphosphate + Pyruvate <=> NDP + Phosphoenolpyruvate (R02320, EC 2.7.1.40). Catalysed by pyruvate kinase: AFK66_007675, AFK66_010950.
(S)-Malate <=> Fumarate. (S)-Malate <=> Fumarate + H2O (R01082, EC 4.2.1.2). Catalysed by fumarate hydratase, class I: AFK66_010310; fumarate hydratase, class II: fumC (AFK66_010305).
Fumarate => Succinate. Quinone + Succinate <=> Hydroquinone + Fumarate (R02164, EC 1.3.5.1). Catalysed by succinate dehydrogenase flavoprotein subunit: AFK66_002390; succinate dehydrogenase iron-sulfur subunit: AFK66_002385; succinate dehydrogenase subunit C: AFK66_002380; succinate dehydrogenase subunit D: AFK66_002375.
(S)-Malate <=> Oxaloacetate. (S)-Malate + FAD <=> Oxaloacetate + FADH2 (R01257, EC 1.1.5.4). Catalysed by malate dehydrogenase (quinone): AFK66_019055.
(S)-Lactate => Pyruvate. (S)-Lactate + 2 Ferricytochrome c <=> Pyruvate + 2 Ferrocytochrome c + 2 H+ (R00196, EC 1.1.2.3). Catalysed by L-lactate dehydrogenase (cytochrome): lldD (AFK66_019165).
(S)-Lactate <=> Pyruvate. (S)-Lactate + NAD+ <=> Pyruvate + NADH + H+ (R00703, EC 1.1.1.27). Catalysed by L-lactate dehydrogenase: ldh (AFK66_009590).
Ethanol <=> Acetaldehyde. Ethanol + NADP+ <=> Acetaldehyde + NADPH + H+ (R00746, EC 1.1.1.2). Catalysed by alcohol/geraniol dehydrogenase (NADP+): AFK66_017110; alcohol dehydrogenase (NADP+): AFK66_000575, AFK66_009835.
Acetaldehyde <=> Acetyl-CoA. Acetaldehyde + CoA + NAD+ <=> Acetyl-CoA + NADH + H+ (R00228, EC 1.2.1.10). Catalysed by acetaldehyde dehydrogenase / alcohol dehydrogenase: AFK66_008350.
Acetaldehyde <=> Acetate. Acetaldehyde + NADP+ + H2O <=> Acetate + NADPH + H+ (R00711, EC 1.2.1.-). Catalysed by aldehyde dehydrogenase: AFK66_008825.
Ethanol <=> Acetaldehyde. Ethanol + NAD+ <=> Acetaldehyde + NADH + H+ (R00754, EC 1.1.1.1). Catalysed by S-(hydroxymethyl)glutathione dehydrogenase / alcohol dehydrogenase: AFK66_008980; acetaldehyde dehydrogenase / alcohol dehydrogenase: AFK66_008350; alcohol dehydrogenase, propanol-preferring: AFK66_008830; alcohol dehydrogenase: AFK66_019315.
(R)-S-Lactoylglutathione => (R)-Lactate. (R)-S-Lactoylglutathione + H2O <=> Glutathione + (R)-Lactate (R01736, EC 3.1.2.6). Catalysed by hydroxyacylglutathione hydrolase: AFK66_012605, AFK66_015510.
(R)-Lactaldehyde <=> Methylglyoxal. (R)-Lactaldehyde + NAD+ <=> Methylglyoxal + NADH + H+ (R02527, EC 1.1.1.79). Catalysed by glyoxylate/hydroxypyruvate reductase: ghrA (AFK66_022495).
Methylglyoxal => Pyruvate. Methylglyoxal + NAD+ + H2O <=> Pyruvate + NADH + H+ (R00203, EC 1.2.1.22). Catalysed by lactaldehyde dehydrogenase / glycolaldehyde dehydrogenase: AFK66_008940.
(S)-Lactaldehyde => (S)-Lactate. (S)-Lactaldehyde + NAD+ + H2O <=> (S)-Lactate + NADH + H+ (R01446, EC 1.2.1.22). Catalysed by lactaldehyde dehydrogenase / glycolaldehyde dehydrogenase: AFK66_008940.
(R)-S-Lactoylglutathione <=> Methylglyoxal. (R)-S-Lactoylglutathione <=> Glutathione + Methylglyoxal (R02530, EC 4.4.1.5). Catalysed by lactoylglutathione lyase: AFK66_010550.

Other genes on the map
AFK66_000750: D-glycerate dehydrogenase [K00090; EC 1.1.1.79, 1.1.1.81, 1.1.1.215]

Modules complete in this genome
Phosphate acetyltransferase-acetate kinase pathway, acetyl-CoA => acetate (M00579)
CAM (Crassulacean acid metabolism), dark (M00168)
Pyruvate oxidation, pyruvate => acetyl-CoA (M00307)
